Organism: Beta vulgaris subsp. vulgaris
Source: MapMan bin assignment (MapMan store resource 534)

Rad54-like group (2):
bv4_077440_rhae, bv9_218770_tnot

SSO1653-like group (6):
bv2_038790_sapd, bv8_183750_xqhr, bv5_121290_gynd, bv2_041480_cmtf, bv9_205110_cyxs, bv4_078890_wdzc

Rad5/16-like group (5):
bv9_210900_qkkg, bv8_184110_njkc, bv3_063240_yfkf, bv9_208500_wezj, bv9_202380_qpxr

SMARCAL1-like group (2):
bv5_113970_ngau, bv3_070200_ypps

Factor (1):
bv7_176490_yuwm

MapMan bin: Chromatin organisation > nucleosome remodeling > other chromatin remodeling activities
Identifier: 12.4.8
Parent bin: Chromatin organisation > nucleosome remodeling
Child terms with annotated genes: Chromatin organisation > nucleosome remodeling > other chromatin remodeling activities > Rad54-like group (2); Chromatin organisation > nucleosome remodeling > other chromatin remodeling activities > SSO1653-like group (6); Chromatin organisation > nucleosome remodeling > other chromatin remodeling activities > Rad5/16-like group (5); Chromatin organisation > nucleosome remodeling > other chromatin remodeling activities > SMARCAL1-like group (2); Chromatin organisation > nucleosome remodeling > other chromatin remodeling activities > chromatin remodeling factor (CYP71) (1)
